IMP biosynthesis via salvage pathway in Phytoactinopolyspora mesophila

Class: Purine metabolism. Proteins placed by automatic annotation (unreviewed entries).

Sub-pathway: IMP from hypoxanthine
Step 1 of 1: hypoxanthine phosphoribosyltransferase (EC 2.4.2.8). Genes: hpt (F7O44_27270, A0A7K3MCR9)
  GMP + diphosphate = guanine + 5-phospho-alpha-D-ribose 1-diphosphate [RHEA:25424]
  IMP + diphosphate = hypoxanthine + 5-phospho-alpha-D-ribose 1-diphosphate [RHEA:17973]
